RNA processing > RNA modification > tRNA methylation > tRNA uridine-methyltransferase (TRM2)
Aegilops tauschii, MapMan bin assignment (PLAZA 5.0)

Identifier: 16.5.7.7
Parent bin: RNA processing > RNA modification > tRNA methylation

Genes assigned to this bin (2):
- AET3Gv20233900
- AET2Gv20061000
